Proteasomal Pup-dependent pathway in Bifidobacterium goeldii

Class: Protein degradation. Proteins placed by automatic annotation (unreviewed entries).

Other members. Genes: pafA (D2E25_1096, A0A430FJR7), D2E25_1095 (A0A430FK33)
